Organism: Allostigmatella aurantiaca. Proteins placed by automatic annotation (unreviewed entries).

Member: molybdopterin synthase (EC 2.8.1.12). Genes: SAMN05444354_125108 (A0A1H8C6V5)
  2 [molybdopterin-synthase sulfur-carrier protein]-C-terminal-Gly-aminoethanethioate + cyclic pyranopterin phosphate + H2O = molybdopterin + 2 [molybdopterin-synthase sulfur-carrier protein]-C-terminal Gly-Gly + 2 H(+) [RHEA:26333]
Member: molybdopterin molybdotransferase (EC 2.10.1.1). Genes: SAMN05444354_103117 (A0A1H7L521), SAMN05444354_104261 (A0A1H7NB38)
  adenylyl-molybdopterin + molybdate = Mo-molybdopterin + AMP + H(+) [RHEA:35047]
Member: GTP 3',8-cyclase (EC 4.1.99.22). Genes: moaA (SAMN05444354_104237, A0A1H7N7S6)
  GTP + AH2 + S-adenosyl-L-methionine = (8S)-3',8-cyclo-7,8-dihydroguanosine 5'-triphosphate + 5'-deoxyadenosine + L-methionine + A + H(+) [RHEA:49576]
Member: cyclic pyranopterin monophosphate synthase (EC 4.6.1.17). Genes: SAMN05444354_101524 (A0A1H7GU93)
  (8S)-3',8-cyclo-7,8-dihydroguanosine 5'-triphosphate = cyclic pyranopterin phosphate + diphosphate [RHEA:49580]
Other members. Genes: SAMN05444354_110235 (A0A1H7UXB6)

Pathway: molybdopterin biosynthesis (cofactor biosynthesis) in Allostigmatella aurantiaca.
